Biotin biosynthesis in Escherichia coli 55989

Class: Cofactor biosynthesis. Proteins placed by automatic annotation (unreviewed entries).

Sub-pathway: 7,8-diaminononanoate from 8-amino-7-oxononanoate (SAM route)
Step 1 of 1: adenosylmethionine--8-amino-7-oxononanoate transaminase (EC 2.6.1.62). Genes: bioA (EC55989_0817, B7LC56)
  (8S)-8-amino-7-oxononanoate + S-adenosyl-L-methionine = S-adenosyl-4-methylsulfanyl-2-oxobutanoate + (7R,8S)-7,8-diammoniononanoate [RHEA:16861]

Sub-pathway: biotin from 7,8-diaminononanoate
Step 1 of 2: dethiobiotin synthase (EC 6.3.3.3). Genes: ynfK (EC55989_1758, B7L5E5), bioD (EC55989_0821, B7LC60)
  (7R,8S)-7,8-diammoniononanoate + CO2 + ATP = (4R,5S)-dethiobiotin + ADP + phosphate + 3 H(+) [RHEA:15805]

Not placed at a step:
Member: enoyl-[acyl-carrier-protein] reductase (NADH) (EC 1.3.1.9). Genes: fabI (EC55989_1450, B7L4C5)
  a 2,3-saturated acyl-[ACP] + NAD(+) = a (2E)-enoyl-[ACP] + NADH + H(+) [RHEA:10240]
Member: malonyl-[acyl-carrier protein] O-methyltransferase (EC 2.1.1.197). Genes: bioC (EC55989_0820, B7LC59)
  malonyl-[ACP] + S-adenosyl-L-methionine = malonyl-[ACP] methyl ester + S-adenosyl-L-homocysteine [RHEA:17105]
